MapMan bin: Amino acid metabolism > biosynthesis > aspartate family > aspartate-derived amino acids > lysine > hydroxy-tetrahydrodihydrodipicolinate synthase
Species: Selaginella moellendorffii
Database: MapMan bin assignment (PLAZA 5.0)
Identifier: 4.1.2.2.3.1
Parent bin: Amino acid metabolism > biosynthesis > aspartate family > aspartate-derived amino acids > lysine

Genes assigned to this bin (1):
- SMO239G0205
